# Lipid metabolism > lipid degradation > phospholipase activities > phospholipase A2 activities > phospholipase A2 (pPLA2-I)

Organism: Triticum dicoccoides
Source: MapMan bin assignment (PLAZA 5.0)

Genes assigned to this bin (2):
- LOC119363464 (phospholipase A I-like)
- LOC119354299 (phospholipase A I-like)

Identifier: 5.7.2.2.2
Parent bin: Lipid metabolism > lipid degradation > phospholipase activities > phospholipase A2 activities
